A KEGG organism pathway
Organism: Citrobacter youngae (Prokaryotes > Bacteria > Enterobacteria > Citrobacter)
Derived from the reference map by orthology, which does not show that the pathway is active here.

## Genes
* CD187_12705: endonuclease III [K10773; EC 3.2.2.-, 4.2.99.18]
* CD187_06410: uracil-DNA glycosylase [K03648; EC 3.2.2.27]
* CD187_04000: A/G-specific adenine glycosylase [K03575; EC 3.2.2.31]
* CD187_00530: DNA-formamidopyrimidine glycosylase [K10563; EC 3.2.2.23, 4.2.99.18]
* CD187_16710: endonuclease VIII [K05522; EC 3.2.2.-, 4.2.99.18]
* CD187_08805: DNA-3-methyladenine glycosylase 2 [K01247; EC 3.2.2.21]
* CD187_00930: DNA-3-methyladenine glycosylase I [K01246; EC 3.2.2.20]
* CD187_03495: double-stranded uracil-DNA glycosylase [K03649; EC 3.2.2.28]
* CD187_13645: exodeoxyribonuclease III [K01142; EC 3.1.11.2]
* CD187_08295: deoxyribonuclease IV [K01151; EC 3.1.21.2]
* CD187_23435: DNA polymerase I [K02335; EC 2.7.7.7]
* recJ (CD187_04350): single-stranded-DNA-specific exonuclease RecJ [K07462; EC 3.1.-.-]
* CD187_07210: DNA ligase (NAD(+)) LigA [K01972; EC 6.5.1.2]

The pathway described above: Base excision repair - Citrobacter youngae
KEGG pathway cyo03410
Class: Genetic Information Processing > Replication and repair
